Pathway: Phosphotransferase system (PTS) - Halobacteroides halobius
KEGG pathway hhl02060
Organism: Halobacteroides halobius (Prokaryotes > Bacteria > Clostridia > Halobacteroides)
Derived from the reference map by orthology, which does not show that the pathway is active here.
Only part of this genome's gene assignments is listed here.
Class: Environmental Information Processing > Membrane transport

## Interactions and regulation (reference wiring, genes placed by orthology)
Key: -> activation, -| inhibition, => induced expression, =| repressed expression, --- binding, -+- dissociation, ..> indirect effect, -/- lost interaction, ... state change.
Halha_0758 [fruK]/Halha_1644 [fruK]/Halha_2547 [fruK] is linked to beta-D-Fructose 1,6-bisphosphate (relation type not given)
D-Glucose/D-Glucoside is linked to Halha_1453 [ptsG]/Halha_1456 [ptsG] (relation type not given)
Halha_1453 [ptsG]/Halha_1456 [ptsG] is linked to D-Glucose 6-phosphate (relation type not given)
Sucrose is linked to Halha_0834 [scrA] (relation type not given)
Halha_0834 [scrA] is linked to Sucrose 6-phosphate (relation type not given)
alpha,alpha-Trehalose is linked to Halha_2218 [treB] (relation type not given)
Halha_2218 [treB] is linked to alpha,alpha'-Trehalose 6-phosphate (relation type not given)
Mannitol is linked to Halha_0279 [cmtB] group (Halha_0279 [cmtB], Halha_2321 [cmtB], Halha_0277 [mtlA], Halha_2320 [mtlA]) (relation type not given)
Halha_0279 [cmtB] group is linked to D-Mannitol 1-phosphate (relation type not given)
Ascorbate is linked to the complex of Halha_0787 [ulaC]/Halha_2147 [ulaC] + Halha_0788 [ulaB]/Halha_2146 [ulaB] (relation type not given)
The complex of Halha_0787 [ulaC]/Halha_2147 [ulaC] + Halha_0788 [ulaB]/Halha_2146 [ulaB] is linked to L-Ascorbate 6-phosphate (relation type not given)
Cellobiose/Chitobiose is linked to the complex of Halha_0253 [celB] + Halha_0252 [celA]/Halha_2536 [celA] + Halha_2126 [celC]/Halha_2534 [celC] (relation type not given)
The complex of Halha_0253 [celB] + Halha_0252 [celA]/Halha_2536 [celA] + Halha_2126 [celC]/Halha_2534 [celC] is linked to N,N'-Diacetylchitobiose 6'-phosphate/6-Phospho-beta-D-glucosyl-(1,4)-D-glucose (relation type not given)

## Genes
Halha_0758: fructose-1-phosphate kinase/fructose-6-phosphate kinase [K00882; EC 2.7.1.56]
Halha_1644: 1-phosphofructokinase [K00882; EC 2.7.1.56]
Halha_2547: 1-phosphofructokinase [K00882; EC 2.7.1.56]
Halha_2126: phosphotransferase system cellobiose-specific component IIA [K02759; EC 2.7.1.196, 2.7.1.205]
Halha_2534: phosphotransferase system cellobiose-specific component IIA [K02759; EC 2.7.1.196, 2.7.1.205]
Halha_0252: phosphotransferase system cellobiose-specific component IIB [K02760; EC 2.7.1.196, 2.7.1.205]
Halha_2536: phosphotransferase system cellobiose-specific component IIB [K02760; EC 2.7.1.196, 2.7.1.205]
Halha_0253: PTS system, lactose/cellobiose family IIC component [K02761]
Halha_0475: PTS system, fructose subfamily, IIA component [K02768; EC 2.7.1.202]
Halha_2545: PTS system, fructose-specific, IIB component/PTS system, fructose subfamily, IIC component [K02770; EC 2.7.1.202]
Halha_0279: mannitol/fructose-specific phosphotransferase system, IIA domain protein [K02798; EC 2.7.1.197]
Halha_2321: phosphotransferase system mannitol/fructose-specifc IIA component (Ntr-type) [K02798; EC 2.7.1.197]
Halha_0277: PTS system, mannitol-specific IIC component [K02800; EC 2.7.1.197]
Halha_2320: PTS system, mannitol-specific IIC component [K02800; EC 2.7.1.197]
Halha_0834: PTS system, sucrose-specific IIBC component [K02810; EC 2.7.1.211]
Halha_2218: PTS system, trehalose-specific IIBC component [K02819; EC 2.7.1.201]
Halha_0787: phosphotransferase system mannitol/fructose-specifc IIA component (Ntr-type) [K02821; EC 2.7.1.194]
Halha_2147: phosphotransferase system mannitol/fructose-specifc IIA component (Ntr-type) [K02821; EC 2.7.1.194]
Halha_0788: phosphotransferase system, galactitol-specific IIB component [K02822; EC 2.7.1.194]
Halha_2146: phosphotransferase system, galactitol-specific IIB component [K02822; EC 2.7.1.194]
Halha_2539: phosphoenolpyruvate-protein phosphotransferase [K08483; EC 2.7.3.9]
Halha_1453: PTS system, glucose-like IIB component [K20118; EC 2.7.1.199]
Halha_1456: PTS system, glucose-specific IIBC component [K20118; EC 2.7.1.199]
